Tfap2a
Organism: Rattus norvegicus (translated from human by orthology)
Evidence: text mining, prediction, high-throughput screens or automatic expansion of pathway diagrams; not curated as such by hand
Identifier: A0A8I6GGS6

Text-mined or predicted regulation:
1. Sp1 (Transcription factor Sp1) induces transcription of Tfap2a [ExTRI, ReMap, DoRothEA confidence D; PMID 12975361, 18472212, 18996436, 22745243, 22827437, 8617793, 9154804, 9287317]
2. Sp3 induces transcription of Tfap2a [ExTRI; PMID 14744778, 19481140, 22827437]
3. Tp53 (Cellular tumor antigen p53) induces transcription of Tfap2a [ExTRI; PMID 16636674, 18980971]
4. A6HI87 induces transcription of Tfap2a [ExTRI; PMID 11373277]
5. A6HJ62 induces transcription of Tfap2a [ExTRI; PMID 10674402]
6. A6I0N3 induces transcription of Tfap2a [ExTRI, FANTOM4, DoRothEA confidence D; PMID 9858544]
7. Aebp1 (Adipocyte enhancer-binding protein 1) induces transcription of Tfap2a [ExTRI; PMID 16538615]
8. Cebpb (CCAAT/enhancer-binding protein beta) induces transcription of Tfap2a [ExTRI; PMID 10588870]
9. Esr1 induces transcription of Tfap2a [ExTRI, PAZAR, DoRothEA confidence D; PMID 19458056]
10. Grhl3 induces transcription of Tfap2a [ExTRI; PMID 11373277]
11. Kmt2a induces transcription of Tfap2a [ExTRI; PMID 21047783]
12. Lhx2 induces transcription of Tfap2a [ExTRI; PMID 8388865]
13. Lrrfip1 induces transcription of Tfap2a [ExTRI; PMID 16520390]
14. Nkx3-1 induces transcription of Tfap2a [ExTRI; PMID 16533807]
15. Nr1h3 induces transcription of Tfap2a [ExTRI; PMID 17396233]
16. Sp2 induces transcription of Tfap2a [ExTRI; PMID 18996436]
17. Spic induces transcription of Tfap2a [ExTRI; PMID 8388865]
18. Tbx15 induces transcription of Tfap2a [ExTRI; PMID 23085542]
19. Tfap2b induces transcription of Tfap2a [ExTRI; PMID 20659467]
20. Tfap2c induces transcription of Tfap2a [ARACNe-GTEx, ExTRI, PAZAR, DoRothEA confidence D; PMID 18218085]
21. Wt1 induces transcription of Tfap2a [ExTRI; PMID 9858544]
22. Zfhx2 induces transcription of Tfap2a [ExTRI; PMID 24144920]
23. Transcription factors without a cited paper, each regulates transcription of Tfap2a: A0A8I5ZMQ8, Fos, Gata2, Hnf4a, Mitf [PAZAR, DoRothEA confidence D]; A6HRJ3, A6ILF7, B0BMU5, E2f4, E2f6, Elf3, Etv1, Foxp2, Kdm5b, Klf6, Lef1, Mbd3, Nr2c2, Nrf1, Pax6, Sp4, Znf24 [ReMap, DoRothEA confidence D]; A6JNT8, Ep300, Rad21, Suz12, Taf1 [ENCODE-proximal]; Egr1 [ENCODE-proximal, PAZAR, ReMap, DoRothEA confidence B]; Foxa1, Gata3 [ARACNe-GTEx, PAZAR, DoRothEA confidence D]; Prdm14 [PAZAR, ReMap, DoRothEA confidence B]; Tcf12 [ENCODE-proximal, ReMap, DoRothEA confidence D]; Tp63 [ARACNe-GTEx, ReMap, DoRothEA confidence C]; Zfp263 [ENCODE-proximal, HOCOMOCO, JASPAR, PAZAR, DoRothEA confidence C]